Organism: Neptuniibacter halophilus LMG 25378, genome GCF_030295765.1 (Gammaproteobacteria); 2 of 18 orthologous groups of one pathway present.

- VirB4, Type IV secretion system ATPase VirB4 (COG3451): QUD59_RS18790 (WP_286241099.1, 1025 aa)
- VirD4, Type IV secretion/DNA transfer system ATPase VirD4/TraG/TraD (COG3505): QUD59_RS18685 (WP_286241259.1, 818 aa)
Not found in this genome: VirB1 (COG6031), VirB2 (COG3838), VirB3 (COG3702), VirB5 (COG6032), VirB6 (COG3704), VirB7 (COG6033), VirB8 (COG3736), VirB9 (COG3504), VirB10 (COG2948), VirB11 (COG0630), VirD2 (COG3843), VirJ (COG3946), TraF (COG4959), TrbD (COG5268), TrbF (COG3701), TrbL (COG3846)

Pathway or system: Type IV secretion system.
